Others in Klebsiella michiganensis M1
Subsystem of AGORA2 Klebsiella michiganensis M1, a genome-scale metabolic model of Klebsiella michiganensis M1, version 2.01. It holds 6 reactions and 10 genes.
Reactions are grouped by the subsystem they have in other AGORA2 strains.

- 2,3-Dihydroxybenzoate + ATP + H+ → (2,3-Dihydroxybenzoyl)adenylate + Diphosphate in the cytoplasm. 2,3-dihydroxybenzoate adenylate synthase (EC 2.7.7.58), encoded by Klebsiella_michiganensis_M1__.RAST.CDS.2578.
- NG,NG-Dimethyl-L-arginine + H2O ⇌ L-citrulline + Dimethylamine in the cytoplasm. NG,NG-Dimethyl-L-arginine dimethylamidohydrolase (EC 3.5.3.18), encoded by Klebsiella_michiganensis_M1__.RAST.CDS.4805.
- Malonate + H+ → Acetate + CO2 in the cytoplasm. Malonate decarboxylase (EC 4.1.1.89), encoded by Klebsiella_michiganensis_M1__.RAST.CDS.4084 and Klebsiella_michiganensis_M1__.RAST.CDS.4082 and unknown gene and Klebsiella_michiganensis_M1__.RAST.CDS.4086 and unknown gene and Klebsiella_michiganensis_M1__.RAST.CDS.4085 and unknown gene.
- NADP+ + Protein dithiol ⇌ H+ + NADPH + Protein disulfide in the cytoplasm. NADPH protein-disulfide oxidoreductase, encoded by Klebsiella_michiganensis_M1__.RAST.CDS.1487.
- Ubiquinone-8 + Tricarballylate → cis-Aconitate + Ubiquinol-8 in the cytoplasm. Tricarballylate oxidase, encoded by Klebsiella_michiganensis_M1__.RAST.CDS.2667 and Klebsiella_michiganensis_M1__.RAST.CDS.2668.
- H2O + Peptide-L-methionine + Oxidized thioredoxin ⇌ Peptide-L-methionine (R)-S-oxide + Reduced thioredoxin in the cytoplasm. Peptide-methionine thioredoxin-disulfide S-oxidoreductase, encoded by Klebsiella_michiganensis_M1__.RAST.CDS.3310.

Genes: Klebsiella_michiganensis_M1__.RAST.CDS.2578, Klebsiella_michiganensis_M1__.RAST.CDS.4805, Klebsiella_michiganensis_M1__.RAST.CDS.4084, Klebsiella_michiganensis_M1__.RAST.CDS.4082, Klebsiella_michiganensis_M1__.RAST.CDS.4086, Klebsiella_michiganensis_M1__.RAST.CDS.4085, Klebsiella_michiganensis_M1__.RAST.CDS.1487, Klebsiella_michiganensis_M1__.RAST.CDS.2667, Klebsiella_michiganensis_M1__.RAST.CDS.2668, Klebsiella_michiganensis_M1__.RAST.CDS.3310